# Phosphatidylinositol signaling system - Athalia rosae (coleseed sawfly)
KEGG pathway aroa04070
Organism: Athalia rosae (coleseed sawfly) (Eukaryotes > Animals > Insects > Hymenoptera)
The steps and any description are KEGG's general ones. This genome's genes are matched to them by orthology.
Class: Environmental Information Processing > Signal transduction

## Reactions
  1D-myo-Inositol 3-phosphate => myo-Inositol. 1D-myo-Inositol 3-phosphate + H2O <=> myo-Inositol + Orthophosphate (R01187, EC 3.1.3.25). Catalysed by myo-inositol-1(or 4)-monophosphatase: 105686620, 105689118.
  myo-Inositol + CDP-diacylglycerol => 1-Phosphatidyl-D-myo-inositol. CDP-diacylglycerol + myo-Inositol <=> CMP + 1-Phosphatidyl-D-myo-inositol (R01802, EC 2.7.8.11). Catalysed by CDP-diacylglycerol--inositol 3-phosphatidyltransferase: Pis (105692312).
  1-Phosphatidyl-D-myo-inositol => 1,2-Diacyl-sn-glycerol + Inositol 1-phosphate. 1-Phosphatidyl-D-myo-inositol + H2O <=> Inositol 1-phosphate + 1,2-Diacyl-sn-glycerol (R03332, EC 3.1.4.11). Catalysed by phosphatidylinositol phospholipase C, gamma-1: 105687144, sl (105688758); phosphatidylinositol phospholipase C, beta: Plc21C (105684606), 105690957, 105692747; phosphatidylinositol phospholipase C, epsilon: 105687196.
  Inositol 1-phosphate => myo-Inositol. Inositol 1-phosphate + H2O <=> myo-Inositol + Orthophosphate (R01185, EC 3.1.3.25). Catalysed by myo-inositol-1(or 4)-monophosphatase: 105686620, 105689118.
  1,2-Diacyl-sn-glycerol => Phosphatidate. ATP + 1,2-Diacyl-sn-glycerol <=> ADP + Phosphatidate (R02240, EC 2.7.1.107). Catalysed by diacylglycerol kinase (ATP): Dgk (105689676), Dgkepsilon (105686361), 105686694, 105688628, rdgA (105692922).
  Phosphatidate => CDP-diacylglycerol. CTP + Phosphatidate <=> Diphosphate + CDP-diacylglycerol (R01799, EC 2.7.7.41). Catalysed by phosphatidate cytidylyltransferase: Cds (105689495).
  1-Phosphatidyl-D-myo-inositol => 1-Phosphatidyl-1D-myo-inositol 4-phosphate. ATP + 1-Phosphatidyl-D-myo-inositol <=> ADP + 1-Phosphatidyl-1D-myo-inositol 4-phosphate (R03361, EC 2.7.1.67). Catalysed by phosphatidylinositol 4-kinase A: Pi4KIIIalpha (105683869); phosphatidylinositol 4-kinase type 2: Pi4KIIalpha (105693410); phosphatidylinositol 4-kinase B: fwd (105692171).
  1-Phosphatidyl-1D-myo-inositol 4-phosphate => 1-Phosphatidyl-D-myo-inositol 4,5-bisphosphate. ATP + 1-Phosphatidyl-1D-myo-inositol 4-phosphate <=> ADP + 1-Phosphatidyl-D-myo-inositol 4,5-bisphosphate (R03469, EC 2.7.1.68). Catalysed by 1-phosphatidylinositol-4-phosphate 5-kinase: PIP5K59B (105688309).
  1-Phosphatidyl-D-myo-inositol 4,5-bisphosphate => D-myo-Inositol 1,4,5-trisphosphate + 1,2-Diacyl-sn-glycerol. 1-Phosphatidyl-D-myo-inositol 4,5-bisphosphate + H2O <=> D-myo-Inositol 1,4,5-trisphosphate + 1,2-Diacyl-sn-glycerol (R03435, EC 3.1.4.11). Catalysed by phosphatidylinositol phospholipase C, gamma-1: 105687144, sl; phosphatidylinositol phospholipase C, beta: Plc21C, 105690957, 105692747; phosphatidylinositol phospholipase C, epsilon: 105687196.
  1D-myo-Inositol 1,4-bisphosphate => myo-Inositol 4-phosphate. 1D-myo-Inositol 1,3,4-trisphosphate + H2O <=> D-myo-Inositol 3,4-bisphosphate + Orthophosphate (R03427, EC 3.1.3.57). Catalysed by inositol polyphosphate 1-phosphatase: Ipp (105693436).
  myo-Inositol 4-phosphate => myo-Inositol. myo-Inositol 4-phosphate + H2O <=> myo-Inositol + Orthophosphate (R01186, EC 3.1.3.25). Catalysed by myo-inositol-1(or 4)-monophosphatase: 105686620, 105689118.
  D-myo-Inositol 1,4,5-trisphosphate => 1D-myo-Inositol 1,3,4,5-tetrakisphosphate. ATP + D-myo-Inositol 1,4,5-trisphosphate <=> ADP + 1D-myo-Inositol 1,3,4,5-tetrakisphosphate (R03433, EC 2.7.1.127). Catalysed by 1D-myo-inositol-triphosphate 3-kinase: IP3K1 (105683371), IP3K2 (105685433).
  1D-myo-Inositol 1,3,4-trisphosphate => D-myo-Inositol 3,4-bisphosphate. 1D-myo-Inositol 1,4-bisphosphate + H2O <=> myo-Inositol 4-phosphate + Orthophosphate (R03393, EC 3.1.3.57). Catalysed by inositol polyphosphate 1-phosphatase: Ipp.
  1D-myo-Inositol 1,3,4-trisphosphate => 1D-myo-Inositol 1,3,4,6-tetrakisphosphate. ATP + 1D-myo-Inositol 1,3,4-trisphosphate <=> ADP + 1D-myo-Inositol 1,3,4,6-tetrakisphosphate (R03429, EC 2.7.1.159). Catalysed by inositol-1,3,4-trisphosphate 5/6-kinase / inositol-tetrakisphosphate 1-kinase: 105690793.
  1D-myo-Inositol 1,3,4,6-tetrakisphosphate => 1D-myo-Inositol 1,3,4,5,6-pentakisphosphate. ATP + 1D-myo-Inositol 1,3,4,6-tetrakisphosphate <=> ADP + 1D-myo-Inositol 1,3,4,5,6-pentakisphosphate (R03478, EC 2.7.1.140). Catalysed by inositol-polyphosphate multikinase: Ipk2 (105687554).
  1D-myo-Inositol 1,3,4,5,6-pentakisphosphate => Phytic acid. Phytic acid + ADP <=> 1D-myo-Inositol 1,3,4,5,6-pentakisphosphate + ATP (R05202, EC 2.7.1.158). Catalysed by inositol-pentakisphosphate 2-kinase: Ipk1 (105684001).
  Phytic acid => 1-Diphosinositol pentakisphosphate. ATP + Phytic acid <=> ADP + 1-Diphosinositol pentakisphosphate (R05799, EC 2.7.4.24). Catalysed by inositol-hexakisphosphate/diphosphoinositol-pentakisphosphate 1-kinase: l(1)G0196 (105683586).
  1-Diphosinositol pentakisphosphate => 1D-myo-Inositol 1,5-bis(diphosphate) 2,3,4,6-tetrakisphosphate. ATP + 1-Diphosinositol pentakisphosphate <=> ADP + 1D-myo-Inositol 1,5-bis(diphosphate) 2,3,4,6-tetrakisphosphate (R10548, EC 2.7.4.21). Catalysed by inositol-hexakisphosphate 5-kinase: Ip6k (105686316).
  Phytic acid => 5-PP-InsP5. ATP + Phytic acid <=> ADP + 5-PP-InsP5 (R09087, EC 2.7.4.21). Catalysed by inositol-hexakisphosphate 5-kinase: Ip6k.
  5-PP-InsP5 => 1D-myo-Inositol 1,5-bis(diphosphate) 2,3,4,6-tetrakisphosphate. ATP + 5-PP-InsP5 <=> ADP + 1D-myo-Inositol 1,5-bis(diphosphate) 2,3,4,6-tetrakisphosphate (R08964, EC 2.7.4.24). Catalysed by inositol-hexakisphosphate/diphosphoinositol-pentakisphosphate 1-kinase: l(1)G0196.
  1D-myo-Inositol 1,3,4,5-tetrakisphosphate => 1D-myo-Inositol 1,3,4,5,6-pentakisphosphate. ATP + 1D-myo-Inositol 1,3,4,5-tetrakisphosphate <=> ADP + 1D-myo-Inositol 1,3,4,5,6-pentakisphosphate (R10953, EC 2.7.1.151). Catalysed by inositol-polyphosphate multikinase: Ipk2.
  D-myo-Inositol 1,4,5-trisphosphate => 1D-myo-Inositol 1,4,5,6-tetrakisphosphate. ATP + D-myo-Inositol 1,4,5-trisphosphate <=> ADP + 1D-myo-Inositol 1,4,5,6-tetrakisphosphate (R05800, EC 2.7.1.151). Catalysed by inositol-polyphosphate multikinase: Ipk2.
  1D-myo-Inositol 1,4,5,6-tetrakisphosphate => 1D-myo-Inositol 1,3,4,5,6-pentakisphosphate. ATP + 1D-myo-Inositol 1,4,5,6-tetrakisphosphate <=> ADP + 1D-myo-Inositol 1,3,4,5,6-pentakisphosphate (R05801, EC 2.7.1.151). Catalysed by inositol-polyphosphate multikinase: Ipk2.
  1-Phosphatidyl-D-myo-inositol 4,5-bisphosphate => 1-Phosphatidyl-1D-myo-inositol 4-phosphate. 1-Phosphatidyl-D-myo-inositol 4,5-bisphosphate + H2O <=> 1-Phosphatidyl-1D-myo-inositol 4-phosphate + Orthophosphate (R04404, EC 3.1.3.36). Catalysed by inositol polyphosphate 5-phosphatase INPP5B/F: Ocrl (105686839); inositol polyphosphate 5-phosphatase INPP5E: INPP5E (105686848); synaptojanin: Synj (105684003).
  1-Phosphatidyl-1D-myo-inositol 4-phosphate => 1-Phosphatidyl-1D-myo-inositol 3,4-bisphosphate. ATP + 1-Phosphatidyl-1D-myo-inositol 4-phosphate <=> ADP + 1-Phosphatidyl-1D-myo-inositol 3,4-bisphosphate (R05795, EC 2.7.1.154). Catalysed by phosphatidylinositol-4-phosphate 3-kinase: Pi3K68D (105688065).
  1-Phosphatidyl-1D-myo-inositol 3-phosphate => 1-Phosphatidyl-D-myo-inositol. 1-Phosphatidyl-1D-myo-inositol 3-phosphate + H2O <=> 1-Phosphatidyl-D-myo-inositol + Orthophosphate (R03363, EC 3.1.3.67). Catalysed by phosphatidylinositol-3,4,5-trisphosphate 3-phosphatase and dual-specificity protein phosphatase PTEN: Pten (105690281).
  1-Phosphatidyl-D-myo-inositol => 1-Phosphatidyl-1D-myo-inositol 3-phosphate. ATP + 1-Phosphatidyl-D-myo-inositol <=> ADP + 1-Phosphatidyl-1D-myo-inositol 3-phosphate (R03362, EC 2.7.1.137, 2.7.1.154). Catalysed by phosphatidylinositol 3-kinase: Pi3K59F (105693491); phosphatidylinositol-4-phosphate 3-kinase: Pi3K68D.
  1-Phosphatidyl-1D-myo-inositol 3-phosphate => 1-Phosphatidyl-1D-myo-inositol 3,5-bisphosphate. ATP + 1-Phosphatidyl-1D-myo-inositol 3-phosphate <=> ADP + 1-Phosphatidyl-1D-myo-inositol 3,5-bisphosphate (R05802, EC 2.7.1.150). Catalysed by 1-phosphatidylinositol-3-phosphate 5-kinase: fab1 (105693974).
  1-Phosphatidyl-1D-myo-inositol 3,5-bisphosphate => 1-Phosphatidyl-1D-myo-inositol 5-phosphate. 1-Phosphatidyl-1D-myo-inositol 3,5-bisphosphate + H2O <=> 1-Phosphatidyl-1D-myo-inositol 5-phosphate + Orthophosphate (R10928, EC 3.1.3.95). Catalysed by myotubularin-related protein 1/2: mtm (105684798); myotubularin-related protein 3/4: 105692061; myotubularin-related protein 6/7/8: Mtmr6 (105682928); myotubularin-related protein 14: EDTP (105684032).
  1-Phosphatidyl-1D-myo-inositol 5-phosphate => 1-Phosphatidyl-D-myo-inositol 4,5-bisphosphate. ATP + 1-Phosphatidyl-1D-myo-inositol 5-phosphate <=> ADP + 1-Phosphatidyl-D-myo-inositol 4,5-bisphosphate (R05803, EC 2.7.1.149). Catalysed by 1-phosphatidylinositol-5-phosphate 4-kinase: PIP4K (105683599).
  1-Phosphatidyl-D-myo-inositol 4,5-bisphosphate => Phosphatidylinositol-3,4,5-trisphosphate. ATP + 1-Phosphatidyl-D-myo-inositol 4,5-bisphosphate <=> ADP + Phosphatidylinositol-3,4,5-trisphosphate (R04545, EC 2.7.1.153). Catalysed by phosphatidylinositol-4,5-bisphosphate 3-kinase catalytic subunit alpha/beta/delta: Pi3K92E (105683631).
  Phosphatidylinositol-3,4,5-trisphosphate => 1-Phosphatidyl-D-myo-inositol 4,5-bisphosphate. Phosphatidylinositol-3,4,5-trisphosphate + H2O <=> 1-Phosphatidyl-D-myo-inositol 4,5-bisphosphate + Orthophosphate (R04513, EC 3.1.3.67). Catalysed by phosphatidylinositol-3,4,5-trisphosphate 3-phosphatase and dual-specificity protein phosphatase PTEN: Pten.
  1-Phosphatidyl-D-myo-inositol 4,5-bisphosphate => 1-Phosphatidyl-1D-myo-inositol 5-phosphate. 1-Phosphatidyl-D-myo-inositol 4,5-bisphosphate + H2O <=> 1-Phosphatidyl-1D-myo-inositol 5-phosphate + Orthophosphate (R08981, EC 3.1.3.78). Catalysed by phosphatidylinositol-4,5-bisphosphate 4-phosphatase: 105691767.
  Phosphatidylinositol-3,4,5-trisphosphate => 1-Phosphatidyl-1D-myo-inositol 3,4-bisphosphate. Phosphatidylinositol-3,4,5-trisphosphate + H2O <=> 1-Phosphatidyl-1D-myo-inositol 3,4-bisphosphate + Orthophosphate (R09827, EC 3.1.3.36). Catalysed by inositol polyphosphate 5-phosphatase INPP5B/F: Ocrl; inositol polyphosphate 5-phosphatase INPP5E: INPP5E; synaptojanin: Synj.
  1-Phosphatidyl-1D-myo-inositol 4-phosphate => 1,2-Diacyl-sn-glycerol + 1D-myo-Inositol 1,4-bisphosphate. 1-Phosphatidyl-1D-myo-inositol 4-phosphate + H2O <=> 1D-myo-Inositol 1,4-bisphosphate + 1,2-Diacyl-sn-glycerol (R10952, EC 3.1.4.11). Catalysed by phosphatidylinositol phospholipase C, gamma-1: 105687144, sl; phosphatidylinositol phospholipase C, beta: Plc21C, 105690957, 105692747; phosphatidylinositol phospholipase C, epsilon: 105687196.
  1-Phosphatidyl-1D-myo-inositol 4-phosphate => 1-Phosphatidyl-D-myo-inositol. 1-Phosphatidyl-1D-myo-inositol 4-phosphate + H2O <=> 1-Phosphatidyl-D-myo-inositol + Orthophosphate (R11680, EC 3.1.3.-). Catalysed by phosphatidylinositol 4-phosphatase: Sac1 (105687064); phosphatidylinositol 4-phosphatase: sp3 (105689541).
  1-Phosphatidyl-D-myo-inositol => 1-Phosphatidyl-1D-myo-inositol 5-phosphate. ATP + 1-Phosphatidyl-D-myo-inositol <=> ADP + 1-Phosphatidyl-1D-myo-inositol 5-phosphate (R10951, EC 2.7.1.150). Catalysed by 1-phosphatidylinositol-3-phosphate 5-kinase: fab1.

## Other genes on the map
  105692427: putative inositol monophosphatase 3 [K15759; EC 3.1.3.7]
  Itpr (105685628): inositol 1,4,5-trisphosphate receptor isoform X2 [K04958]
  Pkc53E (105693493): protein kinase C, brain isozyme isoform X2 [K02677; EC 2.7.11.13]
  105690036: calmodulin-A-like isoform X2 [K02183]
  105690600: calmodulin [K02183]
